AGORA2 Morganella morganii FDAARGOS 172: Glyoxylate and dicarboxylate metabolism
Organism: Morganella morganii FDAARGOS 172
5 reactions and 12 genes.
Reactions are grouped by the subsystem they have in other AGORA2 strains.

reaction | equation | compartment | EC | gene rule | PMID
Formate Dehydrogenase | Formate + NAD+ -> CO2 + NADH | cytoplasm | 1.2.1.2 | Morganella_morganii_FDAARGOS_172__.RAST.CDS.164 or Morganella_morganii_FDAARGOS_172__.RAST.CDS.167 or Morganella_morganii_FDAARGOS_172__.RAST.CDS.166 or Morganella_morganii_FDAARGOS_172__.RAST.CDS.3342 or Morganella_morganii_FDAARGOS_172__.RAST.CDS.3343 or Morganella_morganii_FDAARGOS_172__.RAST.CDS.3345 or Morganella_morganii_FDAARGOS_172__.RAST.CDS.165 or Morganella_morganii_FDAARGOS_172__.RAST.CDS.3344 or Morganella_morganii_FDAARGOS_172__.RAST.CDS.3341 | -
Glyoxylate Oxidase | glyoxylate + H2O + NAD+ -> 2 H+ + NADH + oxalate(2-) | cytoplasm | - | Morganella_morganii_FDAARGOS_172__.RAST.CDS.2910 | -
Glycolate dehydrogenase (NAD) | glyoxylate + H+ + NADH -> glycolate + NAD+ | cytoplasm | 1.1.1.26 | Morganella_morganii_FDAARGOS_172__.RAST.CDS.1195 and Morganella_morganii_FDAARGOS_172__.RAST.CDS.1195 | -
Glycolate Dehydrogenase (NADP) | glyoxylate + H+ + NADPH -> glycolate + NADP+ | cytoplasm | 1.1.1.79 | Morganella_morganii_FDAARGOS_172__.RAST.CDS.1195 and Morganella_morganii_FDAARGOS_172__.RAST.CDS.1195 | -
Phosphoglycolate Phosphatase | 2-phosphonatoglycolate(3-) + H2O -> glycolate + phosphate | cytoplasm | 3.1.3.18 | Morganella_morganii_FDAARGOS_172__.RAST.CDS.3234 | -